A KEGG organism pathway
Organism: Aerococcus tenax (Prokaryotes > Bacteria > Bacilli > Aerococcus)
Genes are placed on KEGG's reference pathway by orthology. The organism may not use every step.

Genes:
recJ (DBT50_004200): single-stranded-DNA-specific exonuclease RecJ [K07462; EC 3.1.-.-]
ssb (DBT50_0000085): single-stranded DNA-binding protein [K03111]
ssb (DBT50_002845): single-stranded DNA-binding protein [K03111]
recF (DBT50_0000025): DNA replication/repair protein RecF [K03629]
recO (DBT50_004230): DNA repair protein RecO [K03584]
recR (DBT50_0001050): recombination mediator RecR [K06187]
recA (DBT50_009230): recombinase RecA [K03553]
polA (DBT50_008760): DNA polymerase I [K02335; EC 2.7.7.7]
ruvA (DBT50_009385): Holliday junction branch migration protein RuvA [K03550]
ruvB (DBT50_009390): Holliday junction branch migration DNA helicase RuvB [K03551; EC 5.6.2.4]
recG (DBT50_008490): ATP-dependent DNA helicase RecG [K03655; EC 5.6.2.4]
DBT50_004525: ATP-dependent RecD-like DNA helicase [K03581; EC 3.1.11.5]
DBT50_009400: DNA polymerase III subunit alpha [K02337; EC 2.7.7.7]
DBT50_003700: PolC-type DNA polymerase III [K03763; EC 2.7.7.7]
dnaN (DBT50_0000010): DNA polymerase III subunit beta [K02338; EC 2.7.7.7]
dnaX (DBT50_0001065): DNA polymerase III subunit gamma/tau [K02343; EC 2.7.7.7]
holA (DBT50_008360): DNA polymerase III subunit delta [K02340; EC 2.7.7.7]
holB (DBT50_0001040): DNA polymerase III subunit delta' [K02341; EC 2.7.7.7]
priA (DBT50_008425): primosomal protein N' [K04066; EC 5.6.2.4]

Name of this pathway: Homologous recombination - Aerococcus tenax
KEGG pathway atj03440
Class: Genetic Information Processing > Replication and repair

Homologous recombination (HR) is essential for the accurate repair of DNA double-strand breaks (DSBs), potentially lethal lesions. HR takes place in the late S-G2 phase of the cell cycle and involves the generation of a single-stranded region of DNA, followed by strand invasion, formation of a Holliday junction, DNA synthesis using the intact strand as a template, branch migration and resolution. It is investigated that RecA/Rad51 family proteins play a central role. The breast cancer susceptibility protein Brca2 and the RecQ helicase BLM (Bloom syndrome mutated) are tumor suppressors that maintain genome integrity, at least in part, through HR.
